L-phenylalanine biosynthesis in Fusarium mangiferae

Class: Amino-acid biosynthesis. Proteins placed by automatic annotation (unreviewed entries).

Sub-pathway: phenylpyruvate from prephenate
Step 1 of 1: prephenate dehydratase (EC 4.2.1.51). Genes: FMAN_10354 (A0A1L7TRA8)
  prephenate + H(+) = 3-phenylpyruvate + CO2 + H2O [RHEA:21648]
